Organism: Rhodobacter sphaeroides 2.4.1
Source: GCF_000012905Cyc 28.1 (computationally predicted pathway/genome database)

Reaction steps:
1. 2 ATP + L-glutamine + hydrogen carbonate + H2O => L-glutamate + carbamoyl phosphate + 2 ADP + phosphate + 2 H+ (EC 6.3.5.5)
   enzyme: carbamoyl-phosphate synthase large subunit, encoded by carB (RSP_0818)
   enzyme: carbamoyl-phosphate synthase small subunit, encoded by carA (RSP_1874)
2. L-glutamate + acetyl-CoA => H+ + N-acetyl-L-glutamate + coenzyme A (EC 2.3.1.1)
   enzyme: N-acetylglutamate synthase, encoded by argJ (RSP_1167); evidence: computational, PMID 15189570
3. N-acetyl-L-glutamate + ATP => N-acetylglutamyl-phosphate + ADP (EC 2.7.2.8)
   enzyme: acetylglutamate kinase, encoded by argB (RSP_1068)
4. H+ + N-acetylglutamyl-phosphate + NADPH => N-acetyl-L-glutamate 5-semialdehyde + NADP+ + phosphate (EC 1.2.1.38)
   enzyme: N-acetyl-gamma-glutamyl-phosphate reductase, encoded by argC (RSP_2946)
5. L-glutamate + N-acetyl-L-glutamate 5-semialdehyde => N-acetyl-L-ornithine + 2-oxoglutarate (EC 2.6.1.11)
   enzyme: putative aspartate aminotransferase, encoded by RSP_1494
   enzyme: acetylornithine transaminase, encoded by argD (RSP_2008)
6. N-acetyl-L-ornithine + H2O => L-ornithine + acetate (EC 3.5.1.16)
   enzyme: putative acetylornithine deacetylase (acetylornithinase), encoded by argE (RSP_3695)
   enzyme: acetylornithine deacetylase, encoded by argE (RSP_0237)
   enzyme: acetylornithine deacetylase/succinyldiaminopimelate desuccinylase-like deacylase, encoded by RSP_2986
7. L-ornithine + carbamoyl phosphate <=> H+ + L-citrulline + phosphate (EC 2.1.3.3)
   enzyme: ornithine carbamoyltransferase, encoded by argF (RSP_2009)
   follows step 1
8. L-aspartate + L-citrulline + ATP => H+ + L-arginino-succinate + diphosphate + AMP (EC 6.3.4.5)
   enzyme: argininosuccinate synthase, encoded by argG (RSP_1212)
9. L-arginino-succinate => L-arginine + fumarate (EC 4.3.2.1)
   enzyme: argininosuccinate lyase, encoded by RSP_0726
   enzyme: Arginino succinate lyase, encoded by RSP_3955

Genes (13): carB, carA, argJ, argB, argC, RSP_1494, argD, argE, RSP_2986, argF, argG, RSP_0726, RSP_3955

The pathway described above is: L-arginine biosynthesis I (via L-ornithine)

Identifier: ARGSYN-PWY
Pathway class: L-arginine Biosynthesis
Sub-pathways: L-ornithine biosynthesis I
Linked pathways: L-glutamate -> L-glutamate Biosynthesis; L-aspartate -> L-aspartate biosynthesis
Evidence: computational
